One subsystem of Gut microbiome atlas model msp_0156, a genome-scale metabolic model of unclassified Parabacteroides (metagenomic species pangenome msp_0156): 21 reactions.
The model file names no subsystems; reactions are grouped by the subsystem or pathway that their identifiers have in BiGG, VMH, KEGG or MetaCyc, so a group may be only a fragment of its pathway.

1. sn-Glycero-3-phosphocholine glycerophosphohydrolase, EC 3.1.4.2, 3.1.4.46
   H2O + Glycerophosphocholine → Glycerol-3-phosphate + Choline  (cytosol)

2. sn-Glycerol-3-phosphate:(acceptor) 2-oxidoreductase, EC 1.1.99.5
   FAD + Glycerol-3-phosphate ⇌ Glycerone-phosphate + FADH2  (cytosol)

3. sn-Glycerol-3-phosphate:NAD+ 2-oxidoreductase, EC 1.1.1.8, 1.1.1.94, 1.1.1.261
   NADH + H+ + Glycerone-phosphate → NAD + Glycerol-3-phosphate  (cytosol)

4. CTP:sn-glycerol-3-phosphate cytidylyltransferase, EC 2.7.7.39
   CTP + Glycerol-3-phosphate ⇌ PPi + CDPglycerol  (cytosol)

5. CDPglycerol phosphoglycerohydrolase, EC 3.6.1.16
   H2O + CDPglycerol → CMP + Glycerol-3-phosphate  (cytosol)

6. CDPdiacylglycerol:sn-glycerol-3-phosphate 3-phosphatidyltransferase, EC 2.7.8.5
   Glycerol-3-phosphate + CDP-diacylglycerol → CMP + Phosphatidylglycerophosphate  (cytosol)

7. Phosphatidylglycerophosphate phosphohydrolase, EC 3.1.3.27
   H2O + Phosphatidylglycerophosphate → Phosphate + H+ + Phosphatidylglycerol  (cytosol)

8. Phosphatidylglycerol cholinephosphohydrolase, EC 3.1.4.3
   H2O + Phosphatidylglycerol → Glycerol-3-phosphate + 1,2-Diacyl-sn-glycerol  (cytosol)

9. cardiolipin synthase, EC 2.7.8.-
   2 Phosphatidylglycerol ⇌ Glycerol + Cardiolipin  (cytosol)

10. sn-Glycero-3-phosphoethanolamine glycerophosphohydrolase, EC 3.1.4.2, 3.1.4.46
   H2O + Glycerophosphoethanolamine → Glycerol-3-phosphate + Aminoethanol  (cytosol)

11. Phosphatidylcholine cholinephosphohydrolase, EC 3.1.4.3
   H2O + Lecithin → Phosphocholine + 1,2-Diacyl-sn-glycerol  (cytosol)

12. CTP:choline-phosphate cytidylyltransferase, EC 2.7.7.15
   CTP + Phosphocholine ⇌ PPi + CDPcholine  (cytosol)

13. S-Adenosyl-L-methionine:phosphodimethylethanolamine, EC 2.1.1.103
   S-Adenosyl-homocysteine + H+ + Phosphocholine → S-Adenosyl-L-methionine + Phosphodimethylethanolamine  (cytosol)

14. S-Adenosyl-L-methionine:ethanolamine-phosphate N-methyltransferase, EC 2.1.1.103
   S-Adenosyl-L-methionine + Phosphoethanolamine → S-Adenosyl-homocysteine + H+ + N-Methylethanolamine phosphate  (cytosol)

15. S-Adenosyl-L-methionine:methylethanolamine phosphate, EC 2.1.1.103
   S-Adenosyl-L-methionine + N-Methylethanolamine phosphate → S-Adenosyl-homocysteine + H+ + Phosphodimethylethanolamine  (cytosol)

16. CTP:phosphatidate cytidyltransferase, EC 2.7.7.41
   CTP + 1,2-diacyl-sn-glycerol 3-phosphate ⇌ PPi + CDP-diacylglycerol  (cytosol)

17. Phsophatidyl-L-serine carboxy-lyase, EC 4.1.1.65
   H+ + ps_BS → CO2 + Phosphatidylethanolamine  (cytosol)

18. Phosphatidylethanolamine cholinephosphohydrolase, EC 3.1.4.3
   H2O + H+ + Phosphatidylethanolamine → Phosphoethanolamine + 1,2-Diacyl-sn-glycerol  (cytosol)

19. CTP:ethanolamine-phosphate cytidylyltransferase, EC 2.7.7.14
   CTP + Phosphoethanolamine ⇌ PPi + CDPethanolamine  (cytosol)

20. Phosphatidylethanolamine 1-acylhydrolase, EC 3.1.1.32
   H2O + Phosphatidylethanolamine → Carboxylic acid + H+ + L-1-Lysophosphatidylethanolamine  (cytosol)

21. rxn06233, EC 1.1.1.101
   NADPH + H+ + Acylglycerone phosphate → NADP + 1-Acyl-sn-glycerol 3-phosphate  (cytosol)

Subsystem: Glycerophospholipid metabolism